Organism: Capsella grandiflora
Source: PlantRegMap
Method: promoter scan with the factor's binding motif, no further support

Genes with the motif in their promoter (572):
Cagra.0001s0027, Cagra.0016s0006, Cagra.0027s0007, Cagra.0027s0008, Cagra.0043s0015, Cagra.0043s0019, Cagra.0050s0020, Cagra.0050s0045, Cagra.0056s0008, Cagra.0056s0029, Cagra.0062s0028, Cagra.0062s0041, Cagra.0062s0043, Cagra.0077s0015, Cagra.0084s0042, Cagra.0084s0078, Cagra.0086s0020, Cagra.0086s0023, Cagra.0086s0043, Cagra.0096s0019, Cagra.0096s0041, Cagra.0096s0049, Cagra.0104s0008, Cagra.0110s0011, Cagra.0133s0007,
Cagra.0133s0008, Cagra.0133s0060, Cagra.0133s0070, Cagra.0133s0118, Cagra.0133s0119, Cagra.0133s0127, Cagra.0134s0001, Cagra.0147s0005, Cagra.0147s0024, Cagra.0147s0025, Cagra.0160s0001, Cagra.0173s0003, Cagra.0173s0010, Cagra.0179s0029, Cagra.0179s0032, Cagra.0182s0002, Cagra.0196s0004, Cagra.0216s0012, Cagra.0216s0013, Cagra.0216s0031, Cagra.0228s0020, Cagra.0228s0062, Cagra.0239s0003, Cagra.0239s0046, Cagra.0239s0056,
Cagra.0248s0024, Cagra.0248s0025, Cagra.0248s0081, Cagra.0248s0094, Cagra.0248s0116, Cagra.0248s0132, Cagra.0248s0133, Cagra.0263s0012, Cagra.0277s0003, Cagra.0301s0044, Cagra.0316s0023, Cagra.0316s0027, Cagra.0316s0079, Cagra.0338s0013, Cagra.0349s0003, Cagra.0352s0035, Cagra.0402s0012, Cagra.0402s0043, Cagra.0402s0056, Cagra.0407s0006, Cagra.0407s0007, Cagra.0418s0015, Cagra.0418s0016, Cagra.0427s0010, Cagra.0430s0053,
Cagra.0434s0032, Cagra.0434s0069, Cagra.0445s0001, Cagra.0450s0032, Cagra.0454s0001, Cagra.0487s0015, Cagra.0487s0016, Cagra.0495s0017, Cagra.0495s0041, Cagra.0531s0014, Cagra.0535s0007, Cagra.0538s0001, Cagra.0542s0025, Cagra.0551s0011, Cagra.0551s0033, Cagra.0551s0059, Cagra.0551s0060, Cagra.0551s0064, Cagra.0566s0017, Cagra.0567s0001, Cagra.0568s0165, Cagra.0578s0031, Cagra.0596s0004, Cagra.0596s0024, Cagra.0596s0031,
Cagra.0605s0037, Cagra.0605s0050, Cagra.0605s0059, Cagra.0605s0062, Cagra.0605s0063, Cagra.0605s0070, Cagra.0612s0013, Cagra.0612s0029, Cagra.0612s0105, Cagra.0622s0002, Cagra.0635s0018, Cagra.0664s0007, Cagra.0684s0028, Cagra.0686s0010, Cagra.0686s0018, Cagra.0686s0019, Cagra.0690s0055, Cagra.0691s0002, Cagra.0691s0003, Cagra.0698s0020, Cagra.0716s0045, Cagra.0751s0027, Cagra.0751s0032, Cagra.0779s0014, Cagra.0796s0024,
Cagra.0799s0017, Cagra.0799s0072, Cagra.0799s0073, Cagra.0802s0002, Cagra.0805s0015, Cagra.0853s0001, Cagra.0853s0003, Cagra.0884s0014, Cagra.0888s0011, Cagra.0888s0012, Cagra.0897s0074, Cagra.0917s0006, Cagra.0917s0022, Cagra.0917s0081, Cagra.0925s0020, Cagra.0925s0064, Cagra.0926s0022, Cagra.0932s0005, Cagra.0993s0011, Cagra.0993s0013, Cagra.0993s0069, Cagra.0993s0109, Cagra.10175s0002, Cagra.10175s0004, Cagra.1022s0002,
Cagra.1036s0008, Cagra.1036s0020, Cagra.1036s0024, Cagra.10427s0012, Cagra.10427s0013, Cagra.10427s0035, Cagra.10445s0010, Cagra.10445s0011, Cagra.10496s0001, Cagra.10664s0002, Cagra.10664s0003, Cagra.10702s0009, Cagra.1085s0020, Cagra.1085s0027, Cagra.1085s0038, Cagra.1085s0077, Cagra.1113s0007, Cagra.11146s0001, Cagra.11220s0004, Cagra.1125s0002, Cagra.11315s0006, Cagra.11390s0001, Cagra.1150s0013, Cagra.1150s0031, Cagra.1183s0005,
Cagra.1189s0036, Cagra.1189s0048, Cagra.11903s0001, Cagra.11928s0002, Cagra.1194s0010, Cagra.1194s0042, Cagra.1194s0050, Cagra.1220s0005, Cagra.1225s0019, Cagra.1225s0078, Cagra.1225s0102, Cagra.1225s0104, Cagra.1226s0053, Cagra.1226s0065, Cagra.1226s0078, Cagra.12328s0001, Cagra.12385s0013, Cagra.12562s0002, Cagra.12576s0003, Cagra.1262s0026, Cagra.1268s0057, Cagra.12804s0001, Cagra.12963s0005, Cagra.13056s0008, Cagra.13099s0001,
Cagra.1310s0002, Cagra.1317s0031, Cagra.1317s0034, Cagra.1317s0070, Cagra.13365s0006, Cagra.13389s0008, Cagra.1361s0024, Cagra.1361s0060, Cagra.1365s0003, Cagra.1365s0004, Cagra.1365s0018, Cagra.1365s0075, Cagra.1365s0080, Cagra.1365s0123, Cagra.13768s0010, Cagra.13768s0013, Cagra.1393s0004, Cagra.1399s0001, Cagra.1410s0003, Cagra.14259s0001, Cagra.14503s0002, Cagra.1451s0004, Cagra.1451s0008, Cagra.1472s0007, Cagra.14813s0005,
Cagra.14921s0001, Cagra.15018s0002, Cagra.15036s0036, Cagra.1504s0047, Cagra.1504s0048, Cagra.1508s0013, Cagra.1508s0080, Cagra.1517s0047, Cagra.15542s0003, Cagra.1554s0002, Cagra.1561s0045, Cagra.1561s0060, Cagra.1562s0021, Cagra.15669s0001, Cagra.1569s0015, Cagra.15822s0006, Cagra.1595s0034, Cagra.15997s0001, Cagra.16119s0001, Cagra.1613s0015, Cagra.16209s0004, Cagra.1626s0021, Cagra.1629s0042, Cagra.1629s0045, Cagra.1629s0053,
Cagra.1629s0072, Cagra.1632s0017, Cagra.1642s0007, Cagra.1642s0017, Cagra.16435s0017, Cagra.16459s0003, Cagra.1655s0014, Cagra.16630s0001, Cagra.1670s0022, Cagra.1671s0003, Cagra.1671s0004, Cagra.1671s0005, Cagra.1671s0021, Cagra.1671s0129, Cagra.1671s0201, Cagra.1671s0366, Cagra.16771s0004, Cagra.1681s0016, Cagra.1696s0001, Cagra.17082s0001, Cagra.1718s0018, Cagra.1718s0019, Cagra.1725s0009, Cagra.1725s0018, Cagra.1725s0019,
Cagra.1725s0030, Cagra.1725s0050, Cagra.1725s0063, Cagra.1725s0112, Cagra.17308s0004, Cagra.17341s0001, Cagra.17341s0002, Cagra.1757s0011, Cagra.1757s0012, Cagra.1772s0022, Cagra.1777s0002, Cagra.1777s0028, Cagra.18121s0008, Cagra.1822s0017, Cagra.1822s0040, Cagra.1822s0050, Cagra.1822s0058, Cagra.1841s0006, Cagra.1850s0015, Cagra.1850s0018, Cagra.19062s0001, Cagra.19062s0002, Cagra.1917s0009, Cagra.1954s0009, Cagra.1954s0013,
Cagra.19572s0004, Cagra.1957s0007, Cagra.1957s0008, Cagra.19594s0001, Cagra.19594s0002, Cagra.1961s0006, Cagra.1961s0021, Cagra.1961s0058, Cagra.1968s0103, Cagra.1968s0133, Cagra.1968s0151, Cagra.1986s0008, Cagra.20130s0001, Cagra.2093s0013, Cagra.2097s0037, Cagra.2098s0007, Cagra.2098s0017, Cagra.2098s0043, Cagra.2098s0055, Cagra.2104s0014, Cagra.2117s0062, Cagra.2117s0073, Cagra.21181s0002, Cagra.2129s0008, Cagra.2145s0003,
Cagra.2171s0009, Cagra.2178s0002, Cagra.2178s0003, Cagra.2178s0004, Cagra.2179s0004, Cagra.2179s0005, Cagra.2179s0052, Cagra.2197s0027, Cagra.2231s0020, Cagra.2236s0030, Cagra.2236s0042, Cagra.2236s0043, Cagra.2238s0079, Cagra.2238s0084, Cagra.2240s0009, Cagra.2240s0010, Cagra.22465s0001, Cagra.2252s0001, Cagra.2281s0004, Cagra.2314s0006, Cagra.23298s0001, Cagra.2337s0004, Cagra.2342s0006, Cagra.2374s0043, Cagra.2374s0044,
Cagra.2381s0002, Cagra.2381s0010, Cagra.23824s0002, Cagra.23907s0011, Cagra.23907s0012, Cagra.23981s0002, Cagra.24020s0001, Cagra.2407s0004, Cagra.2428s0008, Cagra.24586s0001, Cagra.2460s0040, Cagra.2471s0009, Cagra.2471s0037, Cagra.2471s0038, Cagra.2495s0010, Cagra.25155s0002, Cagra.2515s0003, Cagra.2515s0058, Cagra.2515s0068, Cagra.25189s0001, Cagra.2519s0002, Cagra.2519s0048, Cagra.2527s0002, Cagra.2542s0001, Cagra.25489s0005,
Cagra.2584s0008, Cagra.2611s0002, Cagra.26151s0001, Cagra.2622s0024, Cagra.26302s0003, Cagra.2675s0009, Cagra.27189s0001, Cagra.27254s0001, Cagra.27358s0001, Cagra.2764s0003, Cagra.2767s0002, Cagra.2771s0005, Cagra.2776s0012, Cagra.2834s0001, Cagra.2848s0036, Cagra.2848s0041, Cagra.2858s0007, Cagra.28728s0001, Cagra.2968s0002, Cagra.2991s0005, Cagra.3125s0006, Cagra.3134s0011, Cagra.3134s0015, Cagra.3285s0005, Cagra.3285s0011,
Cagra.3308s0001, Cagra.3356s0025, Cagra.3356s0040, Cagra.3356s0049, Cagra.3356s0055, Cagra.3366s0015, Cagra.3373s0022, Cagra.3374s0003, Cagra.3395s0006, Cagra.3449s0009, Cagra.3501s0037, Cagra.3501s0056, Cagra.3501s0089, Cagra.3501s0131, Cagra.3501s0156, Cagra.3514s0003, Cagra.3514s0004, Cagra.3527s0002, Cagra.3527s0042, Cagra.3544s0002, Cagra.3598s0010, Cagra.3598s0011, Cagra.3631s0005, Cagra.3641s0012, Cagra.3651s0010,
Cagra.3675s0008, Cagra.3696s0003, Cagra.3706s0039, Cagra.3745s0010, Cagra.3745s0019, Cagra.3821s0002, Cagra.3839s0003, Cagra.3839s0007, Cagra.3924s0004, Cagra.3954s0003, Cagra.3954s0023, Cagra.4003s0017, Cagra.4044s0001, Cagra.4084s0003, Cagra.4085s0006, Cagra.4093s0029, Cagra.4138s0038, Cagra.4169s0006, Cagra.4190s0006, Cagra.4205s0013, Cagra.4222s0012, Cagra.4235s0002, Cagra.4239s0002, Cagra.4243s0008, Cagra.4273s0010,
Cagra.4290s0015, Cagra.4326s0015, Cagra.4327s0011, Cagra.4348s0003, Cagra.4354s0011, Cagra.4395s0007, Cagra.4395s0060, Cagra.4395s0064, Cagra.4395s0071, Cagra.4395s0079, Cagra.4395s0101, Cagra.4395s0106, Cagra.4395s0135, Cagra.4395s0137, Cagra.4395s0156, Cagra.4395s0162, Cagra.4395s0190, Cagra.4491s0014, Cagra.4497s0002, Cagra.4622s0003, Cagra.4739s0012, Cagra.4739s0013, Cagra.4849s0005, Cagra.5013s0002, Cagra.5017s0001,
Cagra.5055s0001, Cagra.5058s0003, Cagra.5058s0006, Cagra.5059s0007, Cagra.5118s0021, Cagra.5118s0042, Cagra.5134s0001, Cagra.5163s0001, Cagra.5224s0001, Cagra.5224s0005, Cagra.5280s0001, Cagra.5323s0001, Cagra.5346s0002, Cagra.5393s0002, Cagra.5437s0001, Cagra.5478s0004, Cagra.5497s0002, Cagra.5627s0004, Cagra.5641s0054, Cagra.5641s0061, Cagra.5647s0020, Cagra.5647s0046, Cagra.5647s0061, Cagra.5928s0001, Cagra.5950s0003,
Cagra.6019s0002, Cagra.6019s0006, Cagra.6066s0008, Cagra.6133s0008, Cagra.6133s0016, Cagra.6133s0033, Cagra.6152s0001, Cagra.6152s0002, Cagra.6159s0001, Cagra.6160s0002, Cagra.6160s0016, Cagra.6211s0001, Cagra.6254s0008, Cagra.6307s0004, Cagra.6307s0008, Cagra.6357s0007, Cagra.6571s0003, Cagra.6594s0007, Cagra.6617s0006, Cagra.6624s0002, Cagra.6677s0010, Cagra.6777s0011, Cagra.6777s0027, Cagra.6845s0028, Cagra.6845s0047,
Cagra.6942s0018, Cagra.6942s0027, Cagra.6943s0005, Cagra.6943s0023, Cagra.6952s0008, Cagra.7055s0001, Cagra.7055s0005, Cagra.7102s0004, Cagra.7167s0001, Cagra.7167s0012, Cagra.7220s0001, Cagra.7286s0003, Cagra.7308s0003, Cagra.7354s0013, Cagra.7524s0001, Cagra.7524s0003, Cagra.7529s0003, Cagra.7654s0005, Cagra.7658s0001, Cagra.7865s0005, Cagra.8005s0010, Cagra.8164s0005, Cagra.8164s0008, Cagra.8306s0001, Cagra.8367s0003,
Cagra.8372s0011, Cagra.8418s0002, Cagra.8436s0002, Cagra.8472s0006, Cagra.8477s0014, Cagra.8563s0001, Cagra.8571s0001, Cagra.8583s0001, Cagra.9017s0006, Cagra.9017s0010, Cagra.9074s0001, Cagra.9162s0002, Cagra.9228s0002, Cagra.9327s0001, Cagra.9490s0007, Cagra.9490s0008, Cagra.9553s0007, Cagra.9566s0004, Cagra.9616s0002, Cagra.9701s0002, Cagra.9781s0007, Cagra.9944s0002

Regulon: Cagra.1361s0065 targets
